Organism: Mus musculus. Proteins placed by automatic annotation (unreviewed entries).

Sub-pathway: L-ascorbate from UDP-alpha-D-glucuronate
Step 4 of 4: L-gulonolactone oxidase (EC 1.1.3.8). Genes: Gulo (Q8JZZ1)
  L-gulono-1,4-lactone + O2 = L-ascorbate + H2O2 + H(+) [RHEA:32363]

Pathway: L-ascorbate biosynthesis via UDP-alpha-D-glucuronate pathway (cofactor biosynthesis) in Mus musculus.
